# C5-Branched dibasic acid metabolism - Cellulomonas flavigena
KEGG pathway cfl00660
Organism: Cellulomonas flavigena (Prokaryotes > Bacteria > Actinomycetota > Cellulomonas)
Projected from a reference pathway through KEGG orthologs, so not all of it need apply to this organism.
Class: Metabolism > Carbohydrate metabolism

## Isoleucine biosynthesis, pyruvate => 2-oxobutanoate (module M00535, partly present)
1. Pyruvate => (R)-2-Methylmalate. Reaction R07399. No gene is listed for this step.
2. (R)-2-Methylmalate <=> 2-Methylmaleate. (R)-2-Methylmalate <=> 2-Methylmaleate + H2O (R03896, EC 4.2.1.35). Catalysed by 3-isopropylmalate/(R)-2-methylmalate dehydratase large subunit: Cfla_2316; 3-isopropylmalate/(R)-2-methylmalate dehydratase small subunit: Cfla_2315.
3. 2-Methylmaleate <=> D-erythro-3-Methylmalate. 2-Methylmaleate + H2O <=> D-erythro-3-Methylmalate (R03898, EC 4.2.1.35). Catalysed by 3-isopropylmalate/(R)-2-methylmalate dehydratase large subunit: Cfla_2316; 3-isopropylmalate/(R)-2-methylmalate dehydratase small subunit: Cfla_2315.
4. D-erythro-3-Methylmalate <=> 2-Oxobutanoate. 2-Oxobutanoate + CO2 + NADH + H+ <=> D-erythro-3-Methylmalate + NAD+ (R00994, EC 1.1.1.85). Catalysed by 3-isopropylmalate dehydrogenase: Cfla_1167.

## Further reactions
- Pyruvate => (S)-2-Acetolactate. (S)-2-Acetolactate + CO2 <=> 2 Pyruvate (R00226, EC 2.2.1.6). Catalysed by acetolactate synthase I/II/III large subunit: Cfla_1163; acetolactate synthase I/III small subunit: Cfla_1164.
- Itaconate <=> Itaconyl-CoA. ATP + Itaconate + CoA <=> ADP + Orthophosphate + Itaconyl-CoA (R02404, EC 6.2.1.5). Catalysed by succinyl-CoA synthetase alpha subunit: Cfla_2536; succinyl-CoA synthetase beta subunit: Cfla_2537.
